Organism: Phreatobacter aquaticus. Proteins placed by automatic annotation (unreviewed entries).

Sub-pathway: GMP from XMP (L-Gln route)
Step 1 of 1: GMP synthase (glutamine-hydrolyzing) (EC 6.3.5.2). Genes: guaA (E8L99_15010, A0A4D7QNW0)
  XMP + L-glutamine + ATP + H2O = GMP + L-glutamate + AMP + diphosphate + 2 H(+) [RHEA:11680]

Pathway: GMP biosynthesis (purine metabolism) in Phreatobacter aquaticus.
